Organism: Ornithinicoccus hortensis. Proteins placed by automatic annotation (unreviewed entries).

Sub-pathway: L-threonine from L-aspartate
Step 1 of 5: aspartate kinase (EC 2.7.2.4). Genes: FB467_1188 (A0A542YPR9), FB467_1771 (A0A542YRH8)
  L-aspartate + ATP = 4-phospho-L-aspartate + ADP [RHEA:23776]
Step 2 of 5: aspartate-semialdehyde dehydrogenase (EC 1.2.1.11). Genes: asd (FB467_1770, A0A542YRH7)
  L-aspartate 4-semialdehyde + phosphate + NADP(+) = 4-phospho-L-aspartate + NADPH + H(+) [RHEA:24284]
Step 3 of 5: homoserine dehydrogenase (EC 1.1.1.3). Genes: FB467_3162 (A0A542YV80)
  L-homoserine + NAD(+) = L-aspartate 4-semialdehyde + NADH + H(+) [RHEA:15757]
  L-homoserine + NADP(+) = L-aspartate 4-semialdehyde + NADPH + H(+) [RHEA:15761]
Step 4 of 5: homoserine kinase (EC 2.7.1.39). Genes: thrB (FB467_2942, A0A542YUM3)
  L-homoserine + ATP = O-phospho-L-homoserine + ADP + H(+) [RHEA:13985]
Step 5 of 5: threonine synthase (EC 4.2.3.1). Genes: FB467_2943 (A0A542YUM0)
  O-phospho-L-homoserine + H2O = L-threonine + phosphate [RHEA:10840]

Pathway: L-threonine biosynthesis (amino-acid biosynthesis) in Ornithinicoccus hortensis.
